# RNA biosynthesis > RNA polymerase II-dependent transcription > transcription initiation > TATA box-binding protein (TBP) regulation > NC2 regulator heterodimer

Organism: Brassica oleracea
Source: MapMan bin assignment (PLAZA 5.0)

RNA biosynthesis > RNA polymerase II-dependent transcription > transcription initiation > TATA box-binding protein (TBP) regulation > NC2 regulator heterodimer > component alpha (4):
- BolC2t06957H
- BolC1t05213H
- BolC9t59663H
- BolC3t16839H

RNA biosynthesis > RNA polymerase II-dependent transcription > transcription initiation > TATA box-binding protein (TBP) regulation > NC2 regulator heterodimer > component beta (2):
BolC9t53704H, BolC9t59622H

Identifier: 15.3.3.6.1
Parent bin: RNA biosynthesis > RNA polymerase II-dependent transcription > transcription initiation > TATA box-binding protein (TBP) regulation
Child terms with annotated genes: RNA biosynthesis > RNA polymerase II-dependent transcription > transcription initiation > TATA box-binding protein (TBP) regulation > NC2 regulator heterodimer > component alpha (4); RNA biosynthesis > RNA polymerase II-dependent transcription > transcription initiation > TATA box-binding protein (TBP) regulation > NC2 regulator heterodimer > component beta (2)
